Organism: Emergomyces pasteurianus Ep9510. Proteins placed by automatic annotation (unreviewed entries).

Sub-pathway: L-cysteine from L-homocysteine and L-serine
Step 1 of 2: cystathionine beta-synthase (EC 4.2.1.22). Genes: AJ78_02006 (A0A1J9QP66)
  L-homocysteine + L-serine = L,L-cystathionine + H2O [RHEA:10112]

Pathway: L-cysteine biosynthesis (amino-acid biosynthesis) in Emergomyces pasteurianus Ep9510.
